MapMan bin: Protein biosynthesis > ribosome biogenesis > large ribosomal subunit (LSU) > LSU proteome > component RPP1
Species: Tripterygium wilfordii
Database: MapMan bin assignment (PLAZA 5.0)
Identifier: 17.1.2.1.46
Parent bin: Protein biosynthesis > ribosome biogenesis > large ribosomal subunit (LSU) > LSU proteome

Genes assigned to this bin (4):
TWI14G1364, TWI23G0426, TWI59G0147, TWI59G0640
